Pathway: Pyruvate metabolism - Mycoplasmoides genitalium G37
KEGG pathway mge00620
Organism: Mycoplasmoides genitalium G37 (Prokaryotes > Bacteria > Mycoplasmatota > Mycoplasmoides)
Derived from the reference map by orthology, which does not show that the pathway is active here.
Class: Metabolism > Carbohydrate metabolism

Pyruvate oxidation, pyruvate => acetyl-CoA (module M00307, complete in this genome):
1. Pyruvate + Thiamin diphosphate => 2-(alpha-Hydroxyethyl)thiamine diphosphate. Pyruvate + Thiamin diphosphate <=> 2-(alpha-Hydroxyethyl)thiamine diphosphate + CO2 (R00014, EC 1.2.4.1). Catalysed by pyruvate dehydrogenase E1 component subunit alpha: pdhA (MG_274); pyruvate dehydrogenase E1 component subunit beta: pdhB (MG_273).
2. 2-(alpha-Hydroxyethyl)thiamine diphosphate + Enzyme N6-(lipoyl)lysine <=> [Dihydrolipoyllysine-residue acetyltransferase] S-acetyldihydrolipoyllysine + Thiamin diphosphate (R03270, EC 1.2.4.1). Catalysed by pyruvate dehydrogenase E1 component subunit alpha: pdhA; pyruvate dehydrogenase E1 component subunit beta: pdhB.
3. [Dihydrolipoyllysine-residue acetyltransferase] S-acetyldihydrolipoyllysine <=> Acetyl-CoA + Enzyme N6-(dihydrolipoyl)lysine. Acetyl-CoA + Enzyme N6-(dihydrolipoyl)lysine <=> CoA + [Dihydrolipoyllysine-residue acetyltransferase] S-acetyldihydrolipoyllysine (R02569, EC 2.3.1.12). Catalysed by pyruvate dehydrogenase E2 component (dihydrolipoyllysine-residue acetyltransferase): pdhC (MG_272).
- Alternative to steps 1-3: Pyruvate => Acetyl-CoA. Pyruvate + CoA + NAD+ <=> Acetyl-CoA + CO2 + NADH + H+ (R00209, EC 1.2.1.104). Catalysed by pyruvate dehydrogenase E1 component subunit alpha: pdhA; pyruvate dehydrogenase E1 component subunit beta: pdhB; dihydrolipoyl dehydrogenase: lpdA (MG_271); pyruvate dehydrogenase E2 component (dihydrolipoyllysine-residue acetyltransferase): pdhC.
4. Enzyme N6-(dihydrolipoyl)lysine <=> Enzyme N6-(lipoyl)lysine. Enzyme N6-(dihydrolipoyl)lysine + NAD+ <=> Enzyme N6-(lipoyl)lysine + NADH + H+ (R07618, EC 1.8.1.4). Catalysed by dihydrolipoyl dehydrogenase: lpdA.

Phosphate acetyltransferase-acetate kinase pathway, acetyl-CoA => acetate (module M00579, complete in this genome):
1. Acetyl-CoA <=> Acetyl phosphate. Acetyl-CoA + Orthophosphate <=> CoA + Acetyl phosphate (R00230, EC 2.3.1.8). Catalysed by phosphate acetyltransferase: pta (MG_299).
2. Acetyl phosphate <=> Acetate. ATP + Acetate <=> ADP + Acetyl phosphate (R00315, EC 2.7.2.1). Catalysed by acetate kinase: ackA (MG_357).

Further reactions:
- Phosphoenolpyruvate => Pyruvate. ATP + Pyruvate <=> ADP + Phosphoenolpyruvate (R00200, EC 2.7.1.40). Catalysed by pyruvate kinase: pyk (MG_216).
- Phosphoenolpyruvate => Pyruvate. Nucleoside triphosphate + Pyruvate <=> NDP + Phosphoenolpyruvate (R02320, EC 2.7.1.40). Catalysed by pyruvate kinase: pyk.
- (S)-Lactate <=> Pyruvate. (S)-Lactate + NAD+ <=> Pyruvate + NADH + H+ (R00703, EC 1.1.1.27). Catalysed by L-lactate dehydrogenase: ldh (MG_460).

Modules complete in this genome:
- Phosphate acetyltransferase-acetate kinase pathway, acetyl-CoA => acetate (M00579)
- Pyruvate oxidation, pyruvate => acetyl-CoA (M00307)
